One subsystem of EMBL GEMs Pseudoxanthobacter soli DSM 19599, a genome-scale metabolic model of Pseudoxanthobacter soli DSM 19599: 128 reactions and 109 genes.
The model file names no subsystems; reactions are grouped by the subsystem or pathway that their identifiers have in BiGG, VMH, KEGG or MetaCyc, so a group may be only a fragment of its pathway.

- (S)-Propane-1,2-diol [extracellular space] ⇌ (S)-Propane-1,2-diol [cytosol]. S-Propane-1,2-diol facilitated transport, no gene assigned.
- H+ + L-Lactaldehyde + NADH ⇌ (S)-Propane-1,2-diol + NAD+ in the cytosol. Lacaldehyde reductase (S-propane-1,2-diol forming) (EC 1.1.1.77), encoded by WP_073626857.1 or WP_073629172.1.
- 3-hydroxycinnamic acid + H+ + NADH + O2 → 2,3-dihydroxicinnamic acid + H2O + NAD+ in the cytosol. 3-hydroxycinnamate hydroxylase (EC 1.14.13.127), encoded by WP_073626075.1.
- 2,3-dihydroxicinnamic acid + O2 → H+ + 2-hydroxy-6-ketononatrienedioate in the cytosol. 2,3-dihydroxycinnamate 1,2-dioxygenase (EC 1.13.11.16), encoded by WP_073631269.1.
- H2O + 2-hydroxy-6-ketononatrienedioate → Fumarate + H+ + 2-Oxopent-4-enoate in the cytosol. 2-hydroxy-6-ketononotrienedioate hydrolase (EC 3.7.1.14), encoded by WP_073631271.1.
- H2O + 2-Oxopent-4-enoate → 4-Hydroxy-2-oxopentanoate in the cytosol. 2-oxopent-4-enoate hydratase (EC 4.2.1.80), encoded by WP_073631273.1.
- 4-Hydroxy-2-oxopentanoate → Acetaldehyde + Pyruvate in the cytosol. 4-hydroxy-2-oxopentanoate aldolase (EC 4.1.3.39), encoded by WP_073631277.1.
- Acetaldehyde + H2O + NAD+ → Acetate + 2 H+ + NADH in the cytosol. Aldehyde dehydrogenase (acetaldehyde, NAD) (EC 1.2.1.5), encoded by WP_073625695.1 or WP_073626379.1 or WP_073627840.1 or WP_073629182.1 or WP_073631703.1 or WP_073632042.1.
- Acetaldehyde + H2O + NADP+ → Acetate + 2 H+ + NADPH in the cytosol. Aldehyde dehydrogenase (acetaldehyde, NADP) (EC 1.2.1.5), encoded by WP_073631703.1.
- 2-Dehydro-3-deoxy-D-galactonate 6-phosphate ⇌ Glyceraldehyde 3-phosphate + Pyruvate in the cytosol. 2-dehydro-3-deoxy-6-phosphogalactonate aldolase (EC 4.1.2.55), encoded by WP_084564451.1.
- 3-(3-hydroxy-phenyl)propionate + H+ + NADH + O2 → 3-(2,3-Dihydroxyphenyl)propanoate + H2O + NAD+ in the cytosol. 3-(3-hydroxy-phenyl)propionate hydroxylase (EC 1.14.13.127), encoded by WP_073626075.1.
- 3-(2,3-Dihydroxyphenyl)propanoate + O2 → H+ + 2-Hydroxy-6-oxonona-2,4-diene-1,9-dioate in the cytosol. 2,3-dihydroxypheylpropionate 1,2-dioxygenase (EC 1.13.11.16), encoded by WP_073631269.1.
- H2O + 2-Hydroxy-6-oxonona-2,4-diene-1,9-dioate → H+ + 2-Oxopent-4-enoate + Succinate in the cytosol. 2-hydroxy-6-ketonona-2,4-dienedioic acid hydrolase (EC 3.7.1.14), encoded by WP_073631271.1.
- Propanoyl-CoA + Succinate → Propionate (n-C3:0) + Succinyl-CoA in the cytosol. Propanoyl-CoA: succinate CoA-transferase (EC 2.8.3.1), encoded by WP_073628730.1.
- ATP + CoA + Propionate (n-C3:0) → ADP + Phosphate + Propanoyl-CoA in the cytosol. Acetate-CoA ligase (ADP-forming) (EC 6.2.1.13), encoded by WP_073629391.1.
- 2-Oxobutanoate + CoA + Ferredoxin (oxidized form 4:2) ⇌ CO2 + H+ + Propanoyl-CoA + Ferredoxin (reduced form 4:2) in the cytosol. Pyruvate synthase, no gene assigned.
- (S)-3-Methyl-2-oxopentanoate + CoA + Ferredoxin (oxidized form 4:2) ⇌ CO2 + H+ + 2-Methylbutanoyl-CoA + Ferredoxin (reduced form 4:2) in the cytosol. 3-methyl-2-oxopentanoate dehydrogenase (ferredoxin), no gene assigned.
- Phosphate + Propanoyl-CoA → CoA + Propanoyl phosphate in the cytosol. Phosphate acetyltransferase (EC 2.3.1.8), no gene assigned.
- ADP + Propanoyl phosphate ⇌ ATP + Propionate (n-C3:0) in the cytosol. Propionate kinase (EC 2.7.2.15), encoded by WP_073626846.1 or WP_084564956.1.
- Succinyl-CoA → (R)-Methylmalonyl-CoA in the cytosol. Methylmalonyl-CoA mutase (EC 5.4.99.2), encoded by WP_073628104.1 and WP_073628106.1.
- (R)-Methylmalonyl-CoA ⇌ (S)-Methylmalonyl-CoA in the cytosol. Methylmalonyl-CoA epimerase (EC 5.1.99.1), encoded by WP_073628108.1.
- 5-Dehydro-D-gluconate + H+ + NADPH ⇌ D-Gluconate + NADP+ in the cytosol. 5-dehydro-D-gluconate reductase (EC 1.1.1.69), encoded by WP_084563995.1.
- ATP + D-Gluconate → 6-Phospho-D-gluconate + ADP + H+ in the cytosol. Gluconokinase (EC 2.7.1.12), encoded by WP_073629174.1.
- D-Ribulose 5-phosphate ⇌ D-Arabinose 5-phosphate in the cytosol. Arabinose-5-phosphate isomerase (EC 5.3.1.13), encoded by WP_084563720.1.
- N-acetylmuramate 6-phosphate + H2O → N-Acetyl-D-glucosamine 6-phosphate + D-Lactate in the cytosol. N-acetylmuramate 6-phosphate hydrolase (EC 4.2.1.126), no gene assigned.
- N-Acetyl-D-glucosamine 6-phosphate + H2O → Acetate + D-Glucosamine 6-phosphate in the cytosol. N-acetylglucosamine-6-phosphate deacetylase (EC 3.5.1.25), encoded by WP_073631206.1.
- D-Glucosamine 6-phosphate + H2O → D-Fructose 6-phosphate + Ammonium in the cytosol. Glucosamine-6-phosphate deaminase (EC 3.5.99.6), encoded by WP_084564487.1.
- D-Mannose 6-phosphate ⇌ D-Fructose 6-phosphate in the cytosol. Mannose-6-phosphate isomerase (EC 5.3.1.8), no gene assigned.
- Adenosine + H2O → Adenine + D-Ribose in the cytosol. Adenosine hydrolase (EC 3.2.2.8), encoded by WP_073628235.1.
- ATP + D-Ribose → ADP + H+ + Alpha-D-Ribose 5-phosphate in the cytosol. Ribokinase (EC 2.7.1.15), encoded by WP_073626545.1.
- Alpha-D-Ribose 1-phosphate ⇌ Alpha-D-Ribose 5-phosphate in the cytosol. Phosphopentomutase (EC 5.4.2, 5.4.2.2, 5.4.2.7), encoded by WP_073627473.1.
- Methanol + NAD+ ⇌ Formaldehyde + H+ + NADH in the cytosol. Alcohol dehydrogenase (methanol) (EC 1.1.1.244), encoded by WP_073629172.1.
- D-Glyceraldehyde + H+ + NADH ⇌ Glycerol + NAD+ in the cytosol. Alcohol dehydrogenase (glycerol) (EC 1.1.1.72), encoded by WP_073626857.1 or WP_073628388.1.
- Glycerol + NAD+ → Dihydroxyacetone + H+ + NADH in the cytosol. Glycerol dehydrogenase (EC 1.1.1.6), encoded by WP_073630669.1 or WP_073630758.1.
- ATP + Glycerol → ADP + Glycerol 3-phosphate + H+ in the cytosol. Glycerol kinase (EC 2.7.1.30), encoded by WP_073632114.1 or WP_073632152.1.
- Glycerol 3-phosphate + NADP+ ⇌ Dihydroxyacetone phosphate + H+ + NADPH in the cytosol. Glycerol-3-phosphate dehydrogenase (NADP) (EC 1.1.1.94), encoded by WP_073627487.1.
- Dihydroxyacetone phosphate + H2O → Dihydroxyacetone + Phosphate in the cytosol. Alkaline phosphatase (EC 3.1.3.2), encoded by WP_084564230.1.
- Glycerol 3-phosphate + H2O → Glycerol + Phosphate in the cytosol. Glycerol-3-phosphatase (EC 3.1.3.21), encoded by WP_073631470.1.
- NAD+ + Butanol ⇌ Butanal + H+ + NADH in the cytosol. Alcohol dehydrogenase (butanol) (EC 1.1.1, 1.1.1.-), encoded by WP_073626857.1 or WP_073629172.1.
- Butanal + H2O + NAD+ → Butyrate (n-C4:0) + 2 H+ + NADH in the cytosol. Aldehyde dehydrogenase (butanal, NAD), encoded by WP_073629182.1.
- H2O + NADP+ + Propanal → 2 H+ + NADPH + Propionate (n-C3:0) in the cytosol. Aldehyde dehydrogenase (propanal, NADP), encoded by WP_073631703.1.
- Allantoate + 2 H+ + 2 H2O → CO2 + 2 Ammonium + (-)-Ureidoglycolate in the cytosol. Allantoate amidohydrolase (EC 3.5.3.9), encoded by WP_073625660.1.
- D-Altronate → 2-Dehydro-3-deoxy-D-gluconate + H2O in the cytosol. Altronate hydrolase (EC 4.2.1.7), encoded by WP_073625699.1 or WP_073626028.1 or WP_073629676.1.
- 2-Dehydro-3-deoxy-D-gluconate + ATP → 2-Dehydro-3-deoxy-D-gluconate 6-phosphate + ADP + H+ in the cytosol. 2-dehydro-3-deoxygluconokinase (EC 2.7.1.45), encoded by WP_073629692.1.
- D Arabinose ⇌ D-Ribulose in the cytosol. L-fucose isomerase (EC 5.3.1.3), encoded by WP_084564396.1.
- L-Arabinose ⇌ L-Ribulose in the cytosol. L-arabinose isomerase (EC 5.3.1.4), no gene assigned.
- ATP + L-Ribulose → ADP + H+ + L-Ribulose 5-phosphate in the cytosol. L-ribulokinase (L-ribulose) (EC 2.7.1.16), encoded by WP_073628498.1.
- L-Ribulose 5-phosphate ⇌ D-Xylulose 5-phosphate in the cytosol. L-ribulose-phosphate 4-epimerase (EC 5.1.3.4), encoded by WP_073630842.1.
- L-Arginine + H2O → L-Citrulline + Ammonium in the cytosol. Arginine deiminase (EC 3.5.3.6), encoded by WP_073632049.1.
- H2O + Cyclic diguanosine monophosphate → H+ + 5-Phosphoguanylyl(3->5)guanosine in the cytosol. 3,5-cyclic-nucleotide phosphodiesterase, encoded by WP_073628630.1 or WP_073632457.1 or WP_084564344.1 or WP_084564801.1.
- Cytidine + H2O → Cytosine + D-Ribose in the cytosol. Cytidine hydrolase (EC 3.2.2.8), encoded by WP_073628235.1.
- ATP + Deoxyribose → 2-Deoxy-D-ribose 5-phosphate + ADP + H+ in the cytosol. Deoxyribokinase (EC 2.7.1.15), encoded by WP_073628632.1.
- 2-Deoxy-D-ribose 5-phosphate → Acetaldehyde + Glyceraldehyde 3-phosphate in the cytosol. Deoxyribose-phosphate aldolase (EC 4.1.2.4), encoded by WP_073632045.1.
- 2-Deoxy-D-ribose 1-phosphate ⇌ 2-Deoxy-D-ribose 5-phosphate in the cytosol. Phosphopentomutase 2 (deoxyribose) (EC 5.4.2.7), encoded by WP_073627473.1.
- D-tartrate → H2O + Oxaloacetate in the cytosol. D(-)-tartrate dehydratase (EC 4.2.1.81), encoded by WP_073625462.1.
- Formyl-CoA + Oxalate ⇌ Formate + Oxalyl-CoA in the cytosol. Formyl-CoA Transferase (EC 2.8.3.16), encoded by WP_073626376.1 or WP_073630483.1.
- ATP + D-Fructose 1-phosphate → ADP + D-Fructose 1,6-bisphosphate + H+ in the cytosol. Fructose-1-phosphate kinase (EC 2.7.1.56), no gene assigned.
- Psicoselysine ⇌ Fructoselysine in the cytosol. Fructoselysine 3-epimerase, encoded by WP_073625892.1.
- ATP + Fructoselysine → ADP + Fructoselysine Phosphate + H+ in the cytosol. Fructoselysine Kinase, encoded by WP_073628670.1.
- Fructoselysine Phosphate + H2O ⇌ D-Glucose 6-phosphate + L-Lysine in the cytosol. Fructoselysine phosphate deglycase, encoded by WP_073628665.1.
- D-Glucose 1-phosphate ⇌ D-Glucose 6-phosphate in the cytosol. Phosphoglucomutase (EC 5.4.2.5), encoded by WP_073632204.1.
- D-Glucose 6-phosphate + UDPglucose → H+ + Alpha,alpha'-Trehalose 6-phosphate + UDP in the cytosol. Alpha,alpha-trehalose-phosphate synthase (UDP-forming) (EC 2.4.1.15), encoded by WP_084564954.1.
- H2O + Alpha,alpha'-Trehalose 6-phosphate → D-Glucose 6-phosphate + D-Glucose in the cytosol. Trehalose-6-phosphate hydrolase (EC 3.2.1.93), encoded by WP_073630200.1.
- D-Glucose ⇌ D-Fructose in the cytosol. Xylose isomerase (EC 5.3.1.5), encoded by WP_073626390.1.
- ATP + D-Fructose → ADP + D-Fructose 6-phosphate + H+ in the cytosol. Hexokinase (D-fructose:ATP) (EC 2.7.1.4), encoded by WP_073625611.1.
- H2O + Alpha,alpha'-Trehalose 6-phosphate → Phosphate + Trehalose in the cytosol. Trehalose-phosphatase (EC 3.1.3.12), encoded by WP_084564954.1 or WP_084564956.1.
- H2O + Trehalose → 2 D-Glucose in the cytosol. Alpha,alpha-trehalase (EC 3.2.1.28), no gene assigned.
- D-Galactarate → 5-Dehydro-4-deoxy-D-glucarate + H2O in the cytosol. Galactarate dehydratase (EC 4.2.1.42), encoded by WP_073626028.1 or WP_073629676.1.
- 5-Dehydro-4-deoxy-D-glucarate → 2-Hydroxy-3-oxopropanoate + Pyruvate in the cytosol. 5-dehydro-4-deoxyglucarate aldolase (EC 4.1.2.20), encoded by WP_073628422.1.
- Hydroxypyruvate ⇌ 2-Hydroxy-3-oxopropanoate in the cytosol. Hydroxypyruvate isomerase (EC 5.3.1.22), encoded by WP_073630349.1 or WP_073631012.1.
- 2-Hydroxy-3-oxopropanoate + H+ + NADH ⇌ (R)-Glycerate + NAD+ in the cytosol. Tartronate semialdehyde reductase (EC 1.1.1.60), encoded by WP_073628450.1 or WP_073630347.1.
- L-Galactonate + NAD+ → H+ + NADH + D-Tagaturonate in the cytosol. L-galactonate oxidoreductase (EC 1.1.1.), encoded by WP_073631771.1.
- D-Galacturonate ⇌ D-Tagaturonate in the cytosol. Glucuronate isomerase (D-galacturonate) (EC 5.3.1.12), encoded by WP_073630278.1.
- D-Altronate + NAD+ ⇌ H+ + NADH + D-Tagaturonate in the cytosol. Tagaturonate reductase (EC 1.1.1.58), encoded by WP_073631768.1.
- D-Galactonate → 2-Dehydro-3-deoxy-D-galactonate + H2O in the cytosol. Galactonate dehydratase (EC 4.2.1.6), encoded by WP_084564451.1 or WP_084564768.1.
- 2-Dehydro-3-deoxy-D-galactonate + ATP → 2-Dehydro-3-deoxy-D-galactonate 6-phosphate + ADP + H+ in the cytosol. 2-dehydro-3-deoxygalactonokinase (EC 2.7.1.58), encoded by WP_084564454.1.
- ATP + D-Galactose ⇌ ADP + Alpha-D-Galactose 1-phosphate + H+ in the cytosol. Galactokinase (EC 2.7.1.6), no gene assigned.
- Beta D-Galactose → D-Galactose in the periplasm. Aldose-1-epimerase (EC 5.1.3.3), encoded by WP_073625929.1.
- D-Glucuronate ⇌ D-Fructuronate in the cytosol. Glucuronate isomerase (D-glucuronate) (EC 5.3.1.12), encoded by WP_073630278.1.
- D-Mannonate + NAD+ ⇌ D-Fructuronate + H+ + NADH in the cytosol. Mannonate oxidoreductase (EC 1.1.1.57), encoded by WP_073632177.1.
- H+ + Hydroxypyruvate + NADH → (R)-Glycerate + NAD+ in the cytosol. Hydroxypyruvate reductase (NADH) (EC 1.1.1.81), encoded by WP_073626909.1 or WP_073627665.1 or WP_073628183.1 or WP_073629648.1 or WP_073630744.1.
- H+ + Hydroxypyruvate + NADPH → (R)-Glycerate + NADP+ in the cytosol. Hydroxypyruvate reductase (NADPH) (EC 1.1.1.81), encoded by WP_073627665.1.
- 5-Dehydro-D-gluconate + H+ + NADH ⇌ L-Idonate + NAD+ in the cytosol. L-idonate 5-dehydrogenase (EC 1.1.1.366), encoded by WP_073632257.1.
- 5-Dehydro-D-gluconate + H+ + NADPH → L-Idonate + NADP+ in the cytosol. L-indonate 5-dehydrogenase (NADP) (EC 1.1.1.264), encoded by WP_073632257.1.
- Myo-Inositol + NADP+ ⇌ H+ + NADPH + 2-Inosose in the cytosol. Ketoinositol reductase, encoded by WP_073627679.1 or WP_073628426.1.
- H2O + Lactose → D-Galactose + D-Glucose in the periplasm. B-galactosidase (EC 3.2.1.23), no gene assigned.
- H2O + L-Lactaldehyde + NAD+ → 2 H+ + L-Lactate + NADH in the cytosol. Lactaldehyde dehydrogenase (EC 1.2.1.22), encoded by WP_073627840.1 or WP_073628388.1 or WP_073629182.1 or WP_073631703.1 or WP_084564730.1.
- D-Malate + NAD+ → CO2 + NADH + Pyruvate in the cytosol. Malate decarboxylating oxidoreductase (decarboxylating) (EC 1.1.1.83), encoded by WP_073630570.1.
- 2-Methylcitrate → Cis-2-Methylaconitate + H2O in the cytosol. 2-methylcitrate dehydratase (EC 4.2.1.79), no gene assigned.
- Cis-2-Methylaconitate + H2O ⇌ Methylisocitrate in the cytosol. 2-methylisocitrate dehydratase (EC 4.2.1.99), encoded by WP_073627318.1.
- H2O + Maltoheptaose → D-Glucose + Maltohexaose in the cytosol. Maltodextrin glucosidase (maltoheptaose) (EC 3.2.1.20), encoded by WP_073630200.1.
- H2O + Maltohexaose → D-Glucose + Maltopentaose in the cytosol. Maltodextrin glucosidase (maltohexaose) (EC 3.2.1.20), encoded by WP_073630200.1.
- H2O + Maltopentaose → D-Glucose + Maltotetraose in the cytosol. Maltodextrin glucosidase (maltopentaose) (EC 3.2.1.74), encoded by WP_073630200.1.
- H2O + Maltotetraose → D-Glucose + Maltotriose in the cytosol. Maltodextrin glucosidase (maltotetraose), encoded by WP_073630200.1.
- H2O + Maltotriose → D-Glucose + Maltose in the cytosol. Maltodextrin glucosidase (maltotriose) (EC 3.2.1.20), encoded by WP_073630200.1.
- Maltotetraose → Maltosyltrehalose in the cytosol. Maltooligosyltrehalose synthase (maltotetraose), no gene assigned.
- H2O + Maltosyltrehalose → Maltose + Trehalose in the cytosol. Maltooligosyltrehalose trehalohydrolase (maltosyltrehalose), encoded by WP_073630198.1.
- Maltopentaose → Maltotriosyltrehalose in the cytosol. Maltooligosyltrehalose synthase (maltopentaose), no gene assigned.
- H2O + Maltotriosyltrehalose → Maltotriose + Trehalose in the cytosol. Maltooligosyltrehalose trehalohydrolase (maltotriosyltrehalose), encoded by WP_073630198.1.
- Maltohexaose → Maltotetraosyltrehalose in the cytosol. Maltooligosyltrehalose synthase (maltohexaose), no gene assigned.
- H2O + Maltotetraosyltrehalose → Maltotetraose + Trehalose in the cytosol. Maltooligosyltrehalose trehalohydrolase (maltotetraosyltrehalose), encoded by WP_073630198.1.
- D-Mannonate → 2-Dehydro-3-deoxy-D-gluconate + H2O in the cytosol. D-mannonate hydrolyase (EC 4.2.1.8), encoded by WP_073627699.1.
- Maltoheptaose → Maltopentaosyltrehalose in the cytosol. Maltooligosyltrehalose synthase (maltoheptaose), no gene assigned.
- H2O + Maltopentaosyltrehalose → Maltopentaose + Trehalose in the cytosol. Maltooligosyltrehalose trehalohydrolase (maltopentaosyltrehalose), encoded by WP_073630198.1.
- H+ + NADPH + O2 + Phenylacetyl-CoA → H2O + NADP+ + Ring 1,2-epoxyphenylacetyl-CoA in the cytosol. Ring 1,2-phenylacetyl-CoA epoxidase (NADPH), no gene assigned.
- Ring 1,2-epoxyphenylacetyl-CoA ⇌ 2-oxepin-2(3H)-ylideneacetyl-CoA in the cytosol. Ring 1,2-epoxyphenylacetyl-CoA isomerase (oxepin-CoA forming), encoded by WP_084564758.1.
- 2-oxepin-2(3H)-ylideneacetyl-CoA + 2 H2O + NADP+ → 3-oxo-5,6-dehydrosuberyl-CoA + 2 H+ + NADPH in the cytosol. Oxepin-CoA hydrolase/ 3-oxo-5,6-dehydrosuberyl-CoA semialdehyde dehydrogenase (NADP+), encoded by WP_073630454.1.
- 3-oxo-5,6-dehydrosuberyl-CoA + CoA → 2,3-dehydroadipyl-CoA + Acetyl-CoA in the cytosol. 3-oxo-5,6-dehydrosuberyl-CoA thiolase (EC 2.3.1.223), encoded by WP_073632277.1 and WP_084564758.1.
- 2,3-dehydroadipyl-CoA + H2O ⇌ (3S)-3-Hydroxyadipyl-CoA in the cytosol. 2,3-dehydroadipyl-CoA hydratase (EC 4.2.1.17), encoded by WP_073629304.1.
- (3S)-3-Hydroxyadipyl-CoA + NAD+ ⇌ H+ + NADH + 3-Oxoadipyl-CoA in the cytosol. 3-hydroxyadipyl-CoA dehydrogenase (NAD+) (EC 1.1.1.35), no gene assigned.
- Acetyl-CoA + Hexanoate (n-C6:0) → Acetate + Hexanoyl-CoA (n-C6:0CoA) in the cytosol. Acetyl-CoA:hexanoate-CoA transferase (EC 2.8.3.8), no gene assigned.
- 2-Phosphoglycolate + H2O → Glycolate + Phosphate in the cytosol. Phosphoglycolate phosphatase (EC 3.1.3.18), encoded by WP_073628502.1 or WP_073631250.1 or WP_084563805.1 or WP_084564958.1.
- Glycolate + Ubiquinone-8 → Glyoxylate + Ubiquinol-8 in the cytosol. Glycolate oxidase, encoded by (WP_073627861.1 and WP_073627862.1) or (WP_073627861.1 and WP_073627862.1 and WP_073627863.1).
- Glycolate + Menaquinone 8 → Glyoxylate + Menaquinol 8 in the cytosol. Glycolate oxidase, encoded by (WP_073627861.1 and WP_073627862.1) or (WP_073627861.1 and WP_073627862.1 and WP_073627863.1).
- 2-Demethylmenaquinone 8 + Glycolate → 2-Demethylmenaquinol 8 + Glyoxylate in the cytosol. Glycolate oxidase, encoded by (WP_073627861.1 and WP_073627862.1) or (WP_073627861.1 and WP_073627862.1 and WP_073627863.1).
- D-Mannose 1-phosphate ⇌ D-Mannose 6-phosphate in the cytosol. Phosphomannomutase (EC 5.4.2.8), encoded by WP_073627537.1.
- H2O + Sucrose → D-Fructose + D-Glucose in the cytosol. Sucrose hydrolyzing enzyme (EC 3.2.1.48), encoded by WP_073630200.1.
- H2O + Trehalose → 2 D-Glucose in the periplasm. Alpha,alpha-trehalase (periplasm) (EC 3.2.1.28), no gene assigned.
- UDPglucose ⇌ UDPgalactose in the cytosol. UDPglucose 4-epimerase (EC 5.1.3.2), encoded by WP_073626116.1 or WP_073630256.1 or WP_073631120.1.
- H2O + Uridine → D-Ribose + Uracil in the cytosol. Uridine hydrolase (EC 3.2.2.3), encoded by WP_073628235.1.
- D-Xylose ⇌ D-Xylulose in the cytosol. Xylose isomerase (EC 5.3.1.5), encoded by WP_073626390.1.
- ATP + D-Xylulose → ADP + H+ + D-Xylulose 5-phosphate in the cytosol. Xylulokinase (EC 2.7.1.17), encoded by WP_073626392.1 or WP_073631801.1.
- ATP + L-Xylulose → ADP + H+ + L-Xylulose 5-phosphate in the cytosol. L-xylulokinase (EC 2.7.1.53), encoded by WP_073632136.1.
- L-Xylulose 5-phosphate → L-Ribulose 5-phosphate in the cytosol. L-xylulose 5-phosphate 3-epimerase (EC 5.1.3.22), no gene assigned.
- Gamma-glutamyl-gamma-butyraldehyde + H2O + NADP+ ⇌ Gamma-glutamyl-gamma aminobutyric acid + 2 H+ + NADPH in the cytosol. Gamma-glutamyl-gamma aminobutyric acid dehydrogenase (EC 1.2.1.-), encoded by WP_073625695.1 or WP_073627840.1.
- Gamma-glutamyl-gamma aminobutyric acid + H2O → 4-Aminobutanoate + L-Glutamate in the cytosol. Gamma-glutamyl-gamma-aminobutyric acid hydrolase (EC 3.5.1.94), encoded by WP_073627151.1.
- ATP + L-Glutamate + Putrescine → ADP + Gamma-glutamyl-putrescine + H+ + Phosphate in the cytosol. Gamma glutamyl putrescine synthase (EC 6.3.1.11), encoded by WP_073628614.1.
- Gamma-glutamyl-putrescine + H2O + O2 → Gamma-glutamyl-gamma-butyraldehyde + Hydrogen peroxide + Ammonium in the cytosol. Gamma glutamyl putrescine oxidase, encoded by WP_073625515.1.

Genes: WP_073626075.1, WP_084563995.1, WP_084563720.1, WP_073629391.1, WP_073628235.1, WP_073631206.1, WP_073629172.1, WP_073626857.1, WP_073628388.1, WP_073625695.1, WP_073626379.1, WP_073627840.1, WP_073629182.1, WP_073631703.1, WP_073632042.1, WP_084564230.1, WP_073625660.1, WP_073625699.1, WP_073626028.1, WP_073629676.1, WP_084564396.1, WP_073632049.1, WP_073628630.1, WP_073632457.1, WP_084564344.1, WP_084564801.1, WP_084564454.1, WP_073629692.1, WP_084564451.1, WP_073629304.1, WP_073631269.1, WP_073628632.1, WP_073632045.1, WP_073625462.1, WP_073626376.1, WP_073630483.1, WP_073628665.1, WP_073625892.1, WP_073628670.1, WP_073627487.1, WP_073631470.1, WP_084564487.1, WP_073631771.1, WP_084564768.1, WP_073625929.1, WP_073627151.1, WP_073625515.1, WP_073628614.1, WP_073628422.1, WP_073630669.1, WP_073630758.1, WP_073627861.1, WP_073627862.1, WP_073627863.1, WP_073632114.1, WP_073632152.1, WP_073629174.1, WP_073630278.1, WP_073625611.1, WP_073631271.1, WP_073631277.1, WP_073630349.1, WP_073631012.1, WP_073626909.1, WP_073627665.1, WP_073628183.1, WP_073629648.1, WP_073630744.1, WP_073632257.1, WP_073627679.1, WP_073628426.1, WP_084564730.1, WP_073630570.1, WP_073632177.1, WP_073627318.1, WP_073630200.1, WP_073628108.1, WP_073628104.1, WP_073628106.1, WP_073627699.1, WP_073630198.1, WP_073631273.1, WP_073630454.1, WP_073632277.1, WP_084564758.1, WP_073628502.1, WP_073631250.1, WP_084563805.1, WP_084564958.1, WP_073632204.1, WP_073627537.1, WP_073626846.1, WP_084564956.1, WP_073628730.1, WP_073627473.1, WP_073626545.1, WP_073628498.1, WP_073630842.1, WP_073631768.1, WP_084564954.1, WP_073628450.1, WP_073630347.1, WP_073626116.1, WP_073630256.1, WP_073631120.1, WP_073626390.1, WP_073626392.1, WP_073631801.1, WP_073632136.1

Subsystem: Alternate Carbon Metabolism